MapMan bin: RNA processing > RNA modification > N6-threonylcarbamoylation
Species: Malus domestica
Database: MapMan bin assignment (PLAZA 5.0)
Identifier: 16.5.2
Parent bin: RNA processing > RNA modification
Child terms with annotated genes: RNA processing > RNA modification > N6-threonylcarbamoylation > threonylcarbamoyl-AMP synthase (SUA5) (3); RNA processing > RNA modification > N6-threonylcarbamoylation > KEOPS/EKC threonylcarbamoyl-AMP synthase complex (6); RNA processing > RNA modification > N6-threonylcarbamoylation > mitochondrial tRNA threonylcarbamoyl transferase (1); RNA processing > RNA modification > N6-threonylcarbamoylation > tRNA adenine-N6-methyltransferase (1)

RNA processing > RNA modification > N6-threonylcarbamoylation > threonylcarbamoyl-AMP synthase (SUA5) (3):
MD03G1117100, MD11G1134900, MD09G1010800

RNA processing > RNA modification > N6-threonylcarbamoylation > KEOPS/EKC threonylcarbamoyl-AMP synthase complex (6):
MD07G1293100 MD01G1222500 MD10G1094500 MD17G1219400 MD11G1280900 MD05G1080500

RNA processing > RNA modification > N6-threonylcarbamoylation > mitochondrial tRNA threonylcarbamoyl transferase (1):
MD02G1206900

RNA processing > RNA modification > N6-threonylcarbamoylation > tRNA adenine-N6-methyltransferase (1):
- MD13G1262500
